Pathway: Efferocytosis - Quercus lobata (valley oak)
KEGG pathway qlo04148
Organism: Quercus lobata (valley oak) (Eukaryotes > Plants > Eudicots > Beech family)
Projected from a reference pathway through KEGG orthologs, so not all of it need apply to this organism.
Only part of this genome's gene assignments is listed here.
Class: Cellular Processes > Transport and catabolism

Interactions and regulation (reference wiring, genes placed by orthology)
ALA3 group (ALA3, 115954313 [DRS2], 115986514 [DRS2], 115986517 [DRS2]) binds 115992137 [TMEM30].
ALA3 group changes state to Phosphatidylserine.
MKK6 phosphorylates ATMPK13.
ATMPK13 indirectly induces expression of ECA3.
ARA6 group (ARA6, 115962654 [RAB5A], 115976192 [RAB5A], 115976952 [RAB5A], 115988405 [RAB5A], 115992008 [RAB5A]) binds VPS11 group (VPS11, VCL1, 115967801 [VPS3], 115991564 [VPS3], 115958200 [VPS8], 115965413 [VPS8], 115955764 [VPS18], 115958611 [VPS18], 115954447 [VPS33A], 115955657 [VPS33A], 115958127 [VPS33A]).
S-Adenosyl-L-methionine activates 115979511 [DNMT3].
115979511 [DNMT3] indirectly inhibits IBR5.
IBR5 inhibits ATMPK13.
115951012 [PQLC2] changes state to L-Arginine.
VCL1 group (VPS11, VCL1, EMB2754, 115955764 [VPS18], 115958611 [VPS18], 115954447 [VPS33A], 115955657 [VPS33A], 115958127 [VPS33A], 115980288 [VPS41], 115982844 [VPS41]) binds 115968841 [RAB7A] group (115968841 [RAB7A], 115975474 [RAB7A], 115975491 [RAB7A], 115976940 [RAB7A], 115992637 [RAB7A], 115995347 [RAB7A]).

Genes
115976345: cytochrome b-c1 complex subunit Rieske-4, mitochondrial-like [K00411; EC 7.1.1.8]
115982519: cytochrome b-c1 complex subunit Rieske-4, mitochondrial-like [K00411; EC 7.1.1.8]
115954593: triacylglycerol lipase 2-like [K01052; EC 3.1.1.13]
115955771: triacylglycerol lipase 2-like isoform X1 [K01052; EC 3.1.1.13]
115956715: triacylglycerol lipase 2-like [K01052; EC 3.1.1.13]
115956810: triacylglycerol lipase 2-like [K01052; EC 3.1.1.13]
115968338: triacylglycerol lipase 1 [K01052; EC 3.1.1.13]
115957797: arginase 1, mitochondrial [K01476; EC 3.5.3.1]
115978240: ornithine decarboxylase-like [K01581; EC 4.1.1.17]
MKK6 (115975619): mitogen-activated protein kinase kinase 6 isoform X1 [K04368; EC 2.7.12.2]
ATMPK13 (115988670): mitogen-activated protein kinase homolog NTF6 [K04371; EC 2.7.11.24]
115954750: rac-like GTP-binding protein RAC2 [K04392]
115965298: rac-like GTP-binding protein 3 [K04392]
115968116: rac-like GTP-binding protein 5 [K04392]
115974520: rac-like GTP-binding protein 5 [K04392]
ROP9 (115975704): rac-like GTP-binding protein ARAC7 [K04392]
115987016: rac-like GTP-binding protein RAC2 [K04392]
115991943: rac-like GTP-binding protein RAC1 [K04392]
115994291: rac-like GTP-binding protein ARAC1 [K04392]
IBR5 (115957571): protein-tyrosine-phosphatase IBR5 [K04459; EC 3.1.3.16, 3.1.3.48]
115981866: sphingosine kinase 1-like [K04718; EC 2.7.1.91]
115991626: sphingosine kinase 1-like isoform X1 [K04718; EC 2.7.1.91]
ECA3 (115970981): calcium-transporting ATPase 3, endoplasmic reticulum-type isoform X1 [K05853; EC 7.2.2.10]
ARA6 (115958122): ras-related protein RABF1 [K07887]
115962654: ras-related protein RHN1-like isoform X1 [K07887]
115976192: ras-related protein RHN1 [K07887]
115976952: ras-related protein RHN1-like isoform X1 [K07887]
115988405: ras-related protein RHN1-like isoform X1 [K07887]
115992008: ras-related protein RABF2a [K07887]
115968841: ras-related protein Rab7 [K07897; EC 3.6.5.2]
115975474: ras-related protein Rab7-like [K07897; EC 3.6.5.2]
115975491: ras-related protein Rab7 [K07897; EC 3.6.5.2]
115976940: ras-related protein Rab7-like isoform X1 [K07897; EC 3.6.5.2]
115992637: ras-related protein Rab7 [K07897; EC 3.6.5.2]
115995347: ras-related protein Rab7-like [K07897; EC 3.6.5.2]
115956589: uncharacterized protein LOC115956589 [K08057]
115960114: calreticulin-3-like isoform X1 [K08057]
115961152: calreticulin-3-like [K08057]
115963686: calreticulin-3-like isoform X1 [K08057]
115980062: calreticulin [K08057]
115991383: calreticulin-3-like [K08057]
115954313: phospholipid-transporting ATPase 1-like isoform X1 [K14802; EC 7.6.2.1]
ALA3 (115978687): phospholipid-transporting ATPase 3 isoform X1 [K14802; EC 7.6.2.1]
115986514: phospholipid-transporting ATPase 1-like isoform X1 [K14802; EC 7.6.2.1]
115986517: phospholipid-transporting ATPase 1-like [K14802; EC 7.6.2.1]
115979511: uncharacterized protein LOC115979511 [K17398; EC 2.1.1.37]
115967801: vacuolar sorting protein 3 isoform X1 [K20177]
115991564: vacuolar sorting protein 3-like isoform X1 [K20177]
115958200: vacuolar protein sorting-associated protein 8 homolog [K20178]
115965413: LOW QUALITY PROTEIN: vacuolar protein sorting-associated protein 8 homolog [K20178]
VPS11 (115994887): vacuolar protein-sorting-associated protein 11 homolog [K20179]
VCL1 (115981610): protein VACUOLELESS1 [K20180]
115955764: vacuolar sorting protein 18 isoform X1 [K20181]
115958611: vacuolar sorting protein 18-like [K20181]
115954447: vacuolar protein-sorting-associated protein 33 homolog [K20182]
115955657: vacuolar protein-sorting-associated protein 33 homolog isoform X1 [K20182]
115958127: vacuolar protein-sorting-associated protein 33 homolog [K20182]
EMB2754 (115993618): vacuolar sorting protein 39 [K20183]
115980288: vacuolar protein sorting-associated protein 41 homolog [K20184]
115982844: vacuolar protein sorting-associated protein 41 homolog [K20184]
115951012: solute carrier family 66 (lysosomal lysine-arginine transporter), member 1 [K23678]
115992137: putative ALA-interacting subunit 2 [K26935]
